Steroid biosynthesis - Burkholderia metallica
KEGG pathway bmec00100
Organism: Burkholderia metallica (Prokaryotes > Bacteria > Betaproteobacteria > Burkholderia)
The steps and any description are KEGG's general ones. This genome's genes are matched to them by orthology.
Class: Metabolism > Lipid metabolism

Reactions
  trans,trans-Farnesyl diphosphate => Presqualene diphosphate. 2 trans,trans-Farnesyl diphosphate <=> Diphosphate + Presqualene diphosphate (R00702, EC 2.5.1.21). Catalysed by farnesyl-diphosphate farnesyltransferase: WJ16_25375.
  Presqualene diphosphate => Squalene. Presqualene diphosphate + NADPH + H+ <=> Diphosphate + Squalene + NADP+ (R02872, EC 2.5.1.21). Catalysed by farnesyl-diphosphate farnesyltransferase: WJ16_25375.

Compounds on the reference map, across all species
Cholesterol; trans,trans-Farnesyl diphosphate; Squalene; (S)-2,3-Epoxysqualene; 7-Dehydrocholesterol; Lathosterol; Calcidiol; Calcitriol; Ergosterol; Lanosterol; beta-Sitosterol; Campesterol; Desmosterol; Cycloartenol; Obtusifoliol; Cycloeucalenol; Cholesterol ester; Presqualene diphosphate; 5alpha-Cholest-8-en-3beta-ol; Fecosterol; 4alpha-Methylzymosterol; 7-Dehydrodesmosterol; 14-Demethyllanosterol; 24,25-Dihydrolanosterol; Zymosterol; 5alpha-Cholesta-7,24-dien-3beta-ol; Ergosta-5,7,22,24(28)-tetraen-3beta-ol; Vitamin D2; Stigmasterol; Vitamin D3; Secalciferol; Brassicasterol; Isofucosterol; 24-Methylidenecycloartanol; 4,4-Dimethyl-5alpha-cholesta-8,14,24-trien-3beta-ol; 4alpha-Methyl-5alpha-ergosta-8,14,24(28)-trien-3beta-ol; 24-Methylenelophenol; 24-Ethylidenelophenol; 4alpha-Methylfecosterol; Episterol; 5-Dehydroepisterol; 24-Methylenecholesterol; Delta7-Avenasterol; 5-Dehydroavenasterol; 4alpha-Methylzymosterol-4-carboxylate; 3-Keto-4-methylzymosterol; 4,4-Dimethyl-5alpha-cholesta-8-en-3beta-ol; Calcitetrol; 24-epi-Campesterol; 4alpha-Carboxy-5alpha-cholesta-8,24-dien-3beta-ol; 3beta-Hydroxy-4beta,14alpha-dimethyl-9beta,19-cyclo-5alpha-ergost-24(24(1))-en-4alpha-carboxylate; 3beta-Hydroxyergosta-7,24(24(1))-dien-4alpha-carboxylate; 4alpha-Carboxy-stigmasta-7,24(24(1))-dien-3beta-ol; Cycloeucalenone; Episterone; Avenastenone; Zymosterone

Related pathways
  Terpenoid backbone biosynthesis; Steroid degradation
